Target: Scn3a
Organism: Rattus norvegicus (translated from human by orthology)
Evidence: text mining, prediction, high-throughput screens or automatic expansion of pathway diagrams; not curated as such by hand
Identifier: F1LX08

Text-mined or predicted regulation:
Transcription factors without a cited paper, each regulates transcription of Scn3a: A0A8I5ZMQ8 [HOCOMOCO, JASPAR, PAZAR, DoRothEA confidence C]; Gata2 [ARACNe-GTEx, PAZAR, DoRothEA confidence D]; Hnf4a, Runx1, Spi1 [PAZAR, DoRothEA confidence D]; Rad21 [ENCODE-proximal]